Organism: Schrenkiella parvula
Source: MapMan bin assignment (PLAZA 5.0)

Genes assigned to this bin (40):
Sp1g11810, Sp1g12950, Sp1g22000, Sp1g22660, Sp1g27920, Sp1g36430, Sp2g07010, Sp2g09010, Sp2g10470, Sp2g12530, Sp2g13470, Sp2g14400, Sp2g15030, Sp2g19980, Sp3g03010, Sp3g03300, Sp3g10890, Sp3g11190, Sp3g21820, Sp3g23070, Sp3g33790, Sp4g20580, Sp4g22590, Sp4g24800, Sp5g23770,
Sp5g24700, Sp5g34480, Sp6g04330, Sp6g26080, Sp6g27600, Sp6g36050, Sp6g36060, Sp7g11350, Sp7g16100, Sp7g16440, Sp7g26590, Sp7g34610, SpUn0026_0060, SpUn0046_0030, SpUn0442_0010

MapMan bin: RNA biosynthesis > transcriptional regulation > MYB  transcription factor superfamily > transcription factor (GARP)
Identifier: 15.5.2.3
Parent bin: RNA biosynthesis > transcriptional regulation > MYB  transcription factor superfamily
